One subsystem of AGORA2 Pseudobutyrivibrio ruminis AD2017, a genome-scale metabolic model of Pseudobutyrivibrio ruminis AD2017, version 2.01: 5 reactions and 6 genes.
Reactions are grouped by the subsystem they have in other AGORA2 strains.

reaction | equation | compartment | EC | gene rule | PMID
diaminohydroxyphosphoribosylaminopyrimidine deaminase | 2,5-Diamino-6-hydroxy-4-(5-phosphoribosylamino)-pyrimidine + H2O + H+ => 5-Amino-6-(5-phosphoribosylamino)uracil + Ammonium | cytoplasm | 3.5.4.26 | g.208698.CDS.2210 | -
GTP diphosphokinase | ATP + GTP => AMP + Guanosine 3-diphosphate 5-triphosphate + H+ | cytoplasm | 2.7.6.5 | g.208698.CDS.1042 or g.208698.CDS.2007 or g.208698.CDS.726 | -
5-Nucleotidase (dTMP) | H2O + NMN => phosphate + N-Ribosylnicotinamide | cytoplasm | 3.1.3.35, 3.1.3.5, 3.1.3.89 | g.208698.CDS.894 | -
Riboflavin Kinase | ATP + Riboflavin => ADP + FMN + H+ | cytoplasm | 2.7.1.26 | g.208698.CDS.470 and g.208698.CDS.470 | -
FMN Adenylyltransferase | ATP + FMN + H+ => FAD + Diphosphate | cytoplasm | 2.7.7.2 | g.208698.CDS.470 and g.208698.CDS.470 | -

Genes: g.208698.CDS.2210, g.208698.CDS.470, g.208698.CDS.1042, g.208698.CDS.2007, g.208698.CDS.726, g.208698.CDS.894

Subsystem: Vitamin B2 metabolism